One subsystem of 2692424.3 (emmamglass/ProbioticsAndWomensHealth), a genome-scale metabolic model of Acidiluteibacter ferrifornacis: 3 reactions and 6 genes.
The model file names no subsystems; reactions are grouped by the subsystem or pathway that their identifiers have in BiGG, VMH, KEGG or MetaCyc, so a group may be only a fragment of its pathway.
The model names genes by KEGG entries, such as arac:E0W69_012950. These are probably homologs, not this organism's own genes.

reaction | equation | compartment | EC | gene rule | PMID
L-Aspartate 1-Carboxy-Lyase (Beta-Alanine-Forming) | L-Aspartate + H+ -> beta-Alanine + CO2 | cytosol | 4.1.1.11, 4.1.1.15 | arac:E0W69_012950 or evi:Echvi_1144 | -
Pantoate:Beta-Alanine Ligase (Amp-Forming) | Pantoate + ATP + beta-Alanine -> PPi + AMP + 2 H+ + PAN | cytosol | 6.3.2.1 | asx:CDL62_09460 | -
3-aminopropanal:NAD+ oxidoreductase | 3-Aminopropanal + H2O + NAD <-> NADH + 2 H+ + beta-Alanine | cytosol | 1.2.1.-, 1.2.1.19, 1.2.1.3 | nml:Namu_1348 or flu:CHH17_00720 or kos:KORDIASMS9_00960 | -

Genes: arac:E0W69_012950, evi:Echvi_1144, asx:CDL62_09460, nml:Namu_1348, flu:CHH17_00720, kos:KORDIASMS9_00960

Subsystem: beta-Alanine metabolism